Emc2
Organism: Mus musculus (translated from human by orthology)
Evidence: text mining, prediction, high-throughput screens or automatic expansion of pathway diagrams; not curated as such by hand
Identifier: Q9CRD2
Protein name: ER membrane protein complex subunit 2

Text-mined or predicted regulation:
Transcription factors without a cited paper, each regulates transcription of Emc2: Cebpa, E2f1, E2f4, Egr1, Ets1, Fos, Gata2, Gata3, Tfap2c [PAZAR, DoRothEA confidence D]; Mitf [HOCOMOCO, JASPAR, PAZAR, DoRothEA confidence C]; Rfx5 [ReMap, DoRothEA confidence D]; Stat1 [ARACNe-GTEx, HOCOMOCO, PAZAR, DoRothEA confidence B]